Pathway: Other glycan degradation - Phyllobacterium zundukense
KEGG pathway pht00511
Organism: Phyllobacterium zundukense (Prokaryotes > Bacteria > Alphaproteobacteria > Phyllobacterium)
The steps and any description are KEGG's general ones. This genome's genes are matched to them by orthology.
Class: Metabolism > Glycan biosynthesis and metabolism

Genes
  BLM14_13735: hypothetical protein [K12373; EC 3.2.1.52]
  BLM14_23235: asparaginase [K01444; EC 3.5.1.26]
